Photosynthesis > photophosphorylation > chlororespiration > NADH dehydrogenase-like (NDH) complex > assembly and stabilization > Cpn60 chaperonin complex
Galdieria sulphuraria, MapMan bin assignment (Mercator4 X4, Ensembl Plants 39)

Identifier: 1.1.8.1.6.2
Parent bin: Photosynthesis > photophosphorylation > chlororespiration > NADH dehydrogenase-like (NDH) complex > assembly and stabilization
Child terms with annotated genes: Photosynthesis > photophosphorylation > chlororespiration > NADH dehydrogenase-like (NDH) complex > assembly and stabilization > Cpn60 chaperonin complex > alpha subunit (2)

Photosynthesis > photophosphorylation > chlororespiration > NADH dehydrogenase-like (NDH) complex > assembly and stabilization > Cpn60 chaperonin complex > alpha subunit (2):
- Gasu_12790 (chaperonin GroEL)
- Gasu_40160
